Pathway: Other glycan degradation - Streptomyces lunaelactis
KEGG pathway slk00511
Organism: Streptomyces lunaelactis (Prokaryotes > Bacteria > Actinomycetota > Streptomyces)
Genes are placed on KEGG's reference pathway by orthology. The organism may not use every step.
Class: Metabolism > Glycan biosynthesis and metabolism

Genes:
SLUN_15100: beta-N-acetylhexosaminidase [K12373; EC 3.2.1.52]
SLUN_24690: beta-N-acetylglucosaminidase [K12373; EC 3.2.1.52]
SLUN_04265: alpha-mannosidase [K01191; EC 3.2.1.24]
SLUN_28020: glucosylceramidase [K01201; EC 3.2.1.45]
